Organism: Paractinoplanes abujensis. Proteins placed by automatic annotation (unreviewed entries).

Sub-pathway: AMP from IMP
Step 1 of 2: adenylosuccinate synthase (EC 6.3.4.4). Genes: purA (BKA14_006116, A0A7W7CWK4), purA (BKA14_008204, A0A7W7D0S4)
  IMP + L-aspartate + GTP = N(6)-(1,2-dicarboxyethyl)-AMP + GDP + phosphate + 2 H(+) [RHEA:15753]
Step 2 of 2: adenylosuccinate lyase (EC 4.3.2.2). Genes: BKA14_006111 (A0A7W7G347)
  N(6)-(1,2-dicarboxyethyl)-AMP = fumarate + AMP [RHEA:16853]
  (2S)-2-[5-amino-1-(5-phospho-beta-D-ribosyl)imidazole-4-carboxamido]succinate = 5-amino-1-(5-phospho-beta-D-ribosyl)imidazole-4-carboxamide + fumarate [RHEA:23920]

Pathway: AMP biosynthesis via de novo pathway (purine metabolism) in Paractinoplanes abujensis.
